A KEGG organism pathway
Organism: Halotia branconii (Prokaryotes > Bacteria > Cyanobacteriota > Halotia)
The steps and any description are KEGG's general ones. This genome's genes are matched to them by orthology.

[Reaction sequence 1]
(1) D-Glucose 1-phosphate => dTDP-glucose. dTTP + D-Glucose 1-phosphate <=> Diphosphate + dTDP-glucose (R02328, EC 2.7.7.24). Catalysed by glucose-1-phosphate thymidylyltransferase: rfbA (QI031_17580).
(2) dTDP-glucose => dTDP-4-oxo-6-deoxy-D-glucose. dTDP-glucose <=> dTDP-4-oxo-6-deoxy-D-glucose + H2O (R06513, EC 4.2.1.46). Catalysed by dTDP-glucose 4,6-dehydratase: rfbB (QI031_17575).
(3) dTDP-4-oxo-6-deoxy-D-glucose <=> dTDP-4-dehydro-beta-L-rhamnose (R06514, EC 5.1.3.13). Catalysed by dTDP-4-dehydrorhamnose 3,5-epimerase: rfbC (QI031_12530), rfbC (QI031_17585).
(4) dTDP-4-dehydro-beta-L-rhamnose => dTDP-L-rhamnose. dTDP-L-rhamnose + NADP+ <=> dTDP-4-dehydro-beta-L-rhamnose + NADPH + H+ (R02777, EC 1.1.1.133). Catalysed by dTDP-4-dehydrorhamnose reductase: QI031_00745, rfbD (QI031_17590).

This pathway is Polyketide sugar unit biosynthesis - Halotia branconii.
KEGG pathway hbq00523
Class: Metabolism > Metabolism of terpenoids and polyketides

[Modules complete in this genome]
dTDP-L-Rha biosynthesis, Glc-1P => dTDP-L-Rha (M00793)
